Organism: Bernardetia litoralis DSM 6794. Proteins placed by automatic annotation (unreviewed entries).

Sub-pathway: (S)-dihydroorotate from bicarbonate
Step 1 of 3: carbamoyl-phosphate synthase (glutamine-hydrolyzing) (EC 6.3.5.5); glutaminase (EC 3.5.1.2). Genes: carA (Fleli_2922, I4AMT6)
  hydrogencarbonate + L-glutamine + 2 ATP + H2O = carbamoyl phosphate + L-glutamate + 2 ADP + phosphate + 2 H(+) [RHEA:18633]
  L-glutamine + H2O = L-glutamate + NH4(+) [RHEA:15889]
Step 2 of 3: aspartate carbamoyltransferase (EC 2.1.3.2). Genes: pyrB (Fleli_2881, I4AMP7)
  carbamoyl phosphate + L-aspartate = N-carbamoyl-L-aspartate + phosphate + H(+) [RHEA:20013]

Sub-pathway: orotate from (S)-dihydroorotate (quinone route)
Step 1 of 1: dihydroorotate dehydrogenase (quinone) (EC 1.3.5.2). Genes: pyrD (Fleli_0053, I4AF29)
  (S)-dihydroorotate + a quinone = orotate + a quinol [RHEA:30187]

Sub-pathway: UMP from orotate
Step 1 of 2: orotate phosphoribosyltransferase (EC 2.4.2.10). Genes: pyrE (Fleli_3265, I4ANR0)
  orotidine 5'-phosphate + diphosphate = orotate + 5-phospho-alpha-D-ribose 1-diphosphate [RHEA:10380]
Step 2 of 2: orotidine-5'-phosphate decarboxylase (EC 4.1.1.23). Genes: Fleli_1280 (I4AIC9)
  orotidine 5'-phosphate + H(+) = UMP + CO2 [RHEA:11596]

Pathway: UMP biosynthesis via de novo pathway (pyrimidine metabolism) in Bernardetia litoralis DSM 6794.
